Lipoate biosynthesis in Caldanaerobacter subterraneus sub tengcongensis MB4

Genome GCF_000007085.1 (Clostridia); 3 of 3 orthologous groups present.

- LipA, Lipoate synthase (COG0320; EC 2.8.1.8): TTE_RS07995 (WP_003868834.1, 282 aa)
- LipB, Lipoate-protein ligase B (COG0321; EC 2.3.1.181): TTE_RS08000 (WP_003868833.1, 228 aa)
- LplA, Lipoate-protein ligase A (COG0095; EC 6.3.1.20): TTE_RS01440 (WP_011024759.1, 326 aa)
